A KEGG organism pathway
Organism: Girardinichthys multiradiatus (darkedged splitfin) (Eukaryotes > Animals > Fishes > other Teleostei)
Projected from a reference pathway through KEGG orthologs, so not all of it need apply to this organism.

Genes:
- ide (124858728): insulin-degrading enzyme isoform X1 [K01408; EC 3.4.24.56]
- si:ch211-214p13.3 (124871102): nectin-1 isoform X1 [K06081]
- 124876228: poliovirus receptor-related protein 1 [K06081]
- nectin1b (124884304): nectin cell adhesion molecule 1b isoform X1 [K06081]
- 124857580: integrin alpha-5-like [K06484]
- itga5 (124866656): integrin alpha-5 [K06484]
- 124862399: integrin beta-3-like [K06493]
- 124875034: integrin beta-3-like [K06493]
- 124865500: poliovirus receptor-related protein 2 [K06531]
- igf2r (124881812): cation-independent mannose-6-phosphate receptor [K06564]

This pathway is Virion - Herpesvirus - Girardinichthys multiradiatus (darkedged splitfin).
KEGG pathway gmu03266
Class: Genetic Information Processing > Information processing in viruses
